Betaine biosynthesis via choline pathway in Prunus avium

Class: Amine and polyamine biosynthesis. Proteins placed by automatic annotation (unreviewed entries).

Sub-pathway: betaine aldehyde from choline (monooxygenase route)
Step 1 of 1: choline monooxygenase (EC 1.14.15.7). Genes: LOC110758439 (A0A6P5SP34)
  choline + 2 reduced [2Fe-2S]-[ferredoxin] + O2 + 2 H(+) = betaine aldehyde hydrate + 2 oxidized [2Fe-2S]-[ferredoxin] + H2O [RHEA:17769]
